Pathway: Protein processing in endoplasmic reticulum - Varroa destructor (honeybee mite)
KEGG pathway vde04141
Organism: Varroa destructor (honeybee mite) (Eukaryotes > Animals > other Arthropods > Chelicerates)
Projected from a reference pathway through KEGG orthologs, so not all of it need apply to this organism.
Class: Genetic Information Processing > Folding, sorting and degradation

## Interactions and regulation (reference wiring, genes placed by orthology)
Key: -> activation, -| inhibition, => induced expression, =| repressed expression, --- binding, -+- dissociation, ..> indirect effect, -/- lost interaction, ... state change.
Sec13/Sec31/111244114 [SEC13] --- Sec23/Sec24AB/Sec24CD; Sar1
111250518 [PREB] -> Sar1
Ero1L -> Pdi group (Pdi, CaBP1, 111243415 [PDIA4], 111254493 [TXNDC5])
111246714 [BCAP31] --- the complex of l(1)G0320 group (l(1)G0320, SsRbeta, 111249279 [SSR3], 111253095 [SSR4]) + Sec61alpha/Sec61beta
Nubp2 group (Nubp2, 111243952 [UBXN1_4], 111253908 [UBXN1_4], 111255183 [NSFL1C]) --- TER94
Npl4 --- TER94; Ufd1/111249734 [UFD1]
PEK -> eIF2alpha (phosphorylation)
Ire1 -> 111252987 [TRAF2]; Xbp1
111252987 [TRAF2] -> Ask1
Ask1 -> 111248800 [MAP2K7]
111248800 [MAP2K7] -> bsk/111243077 [JNK]

## Genes
Sec61alpha (111246694): protein transport protein Sec61 subunit alpha [K10956]
Sec61beta (111247552): protein transport protein Sec61 subunit beta-like [K09481]
Trp1 (111245171): translocation protein SEC62-like [K12275]
Sec63 (111249161): translocation protein SEC63 homolog [K09540]
111246173: dolichyl-diphosphooligosaccharide--protein glycosyltransferase subunit 1-like [K12666]
Dad1 (111244306): dolichyl-diphosphooligosaccharide--protein glycosyltransferase subunit DAD1-like [K12668]
111253827: uncharacterized protein LOC111253827 [K12668]
Ost48 (111253066): dolichyl-diphosphooligosaccharide--protein glycosyltransferase 48 kDa subunit-like [K12670]
Stt3B (111244253): dolichyl-diphosphooligosaccharide--protein glycosyltransferase subunit STT3B-like [K07151; EC 2.4.99.18]
Stt3A (111246206): dolichyl-diphosphooligosaccharide--protein glycosyltransferase subunit STT3A-like [K07151; EC 2.4.99.18]
Ostgamma (111247526): tumor suppressor candidate 3-like [K19478]
111249778: oligosaccharyltransferase complex subunit ostc-B-like [K26501]
111252257: transmembrane protein 258-like [K26502]
GCS1 (111251352): mannosyl-oligosaccharide glucosidase-like [K01228; EC 3.2.1.106]
111247145: cingulin-like isoform X1 [K14000]
Sil1 (111250679): nucleotide exchange factor SIL1-like [K14001]
Grp170 (111250707): hypoxia up-regulated protein 1-like [K09486]
Hsc70-3 (111255119): 78 kDa glucose-regulated protein-like [K09490; EC 5.6.1.10]
shv (111254675): dnaJ homolog shv-like [K09517]
111245523: uncharacterized protein F54F2.9-like [K09521]
P58IPK (111251799): dnaJ homolog subfamily C member 3-like [K09523]
Gp93 (111245616): endoplasmin homolog [K09487]
GCS2alpha (111248248): neutral alpha-glucosidase AB-like isoform X1 [K05546; EC 3.2.1.207]
GCS2beta (111243995): glucosidase 2 subunit beta-like [K08288]
111244452: calnexin-like isoform X1 [K08054]
ERp60 (111251981): protein disulfide-isomerase A3-like [K08056; EC 5.3.4.1]
Calr (111247503): calreticulin-like [K08057]
alpha-Man-Ia (111247079): mannosyl-oligosaccharide 1,2-alpha-mannosidase IA-like [K01230; EC 3.2.1.113]
alpha-Man-Ib (111245990): endoplasmic reticulum mannosyl-oligosaccharide 1,2-alpha-mannosidase-like isoform X1 [K23741; EC 3.2.1.209]
111253717: VIP36-like protein [K10082]
ergic53 (111252945): protein ERGIC-53-like [K10080]
111250518: prolactin regulatory element-binding protein-like isoform X1 [K14003]
Sar1 (111252981): small COPII coat GTPase SAR1-like isoform X1 [K07953; EC 3.6.5.-]
Sec13 (111251525): protein SEC13 homolog [K14004]
111244114: protein transport protein SEC13-like isoform X1 [K14004]
Sec31 (111246469): protein transport protein Sec31A-like [K14005]
Sec23 (111247875): protein transport protein Sec23A-like [K14006]
Sec24AB (111245692): protein transport protein Sec24A-like [K14007]
Sec24CD (111251140): protein transport protein Sec24C-like [K14007]
Uggt (111247435): UDP-glucose:glycoprotein glucosyltransferase 1-like isoform X1 [K11718; EC 2.4.1.-]
111253412: ER degradation-enhancing alpha-mannosidase-like protein 1 isoform X1 [K10084]
111248621: ER degradation-enhancing alpha-mannosidase-like protein 2 [K10085]
111249194: ER degradation-enhancing alpha-mannosidase-like protein 3 isoform X1 [K10086]
Pdi (111246536): protein disulfide-isomerase 2-like [K09580; EC 5.3.4.1]
111243415: protein disulfide-isomerase A4-like isoform X1 [K09582; EC 5.3.4.1]
CaBP1 (111253700): protein disulfide-isomerase A6 homolog [K09584; EC 5.3.4.1]
111254493: thioredoxin domain-containing protein 5-like isoform X1 [K13984; EC 5.3.4.1]
Ero1L (111246662): ERO1-like protein beta [K10976; EC 1.8.4.-]
111253886: endoplasmic reticulum lectin 1-like [K14008]
l(1)G0320 (111253272): translocon-associated protein subunit alpha-like [K13249]
SsRbeta (111243498): translocon-associated protein subunit beta-like [K13250]
111249279: translocon-associated protein subunit gamma-like [K13251]
111253095: uncharacterized protein LOC111253095 [K04571]
111246714: B-cell receptor-associated protein 31-like [K14009]
TRAM (111249526): translocating chain-associated membrane protein 1-like isoform X1 [K14010]
Der-1 (111248810): derlin-1-like [K11519]
Der-2 (111250349): derlin-3-like [K13989]
111243952: UBX domain-containing protein 4-like isoform X1 [K24348]
111253908: UBX domain-containing protein 1-like isoform X1 [K24348]
Nubp2 (111249438): UBX domain-containing protein 6-like isoform X1 [K14011]
111255183: NSFL1 cofactor p47-like isoform X1 [K14012]
TER94 (111249077): transitional endoplasmic reticulum ATPase-like isoform X1 [K13525]
Npl4 (111246712): nuclear protein localization protein 4 homolog isoform X1 [K14015]
Ufd1 (111247551): ubiquitin recognition factor in ER-associated degradation protein 1-like isoform X1 [K14016]
111249734: ubiquitin fusion degradation protein 1 homolog [K14016]
111243509: heat shock 70 kDa protein 1-like [K03283]
111243538: heat shock 70 kDa protein 1-like [K03283]
111251692: heat shock 70 kDa protein cognate 4-like [K03283]
Hsc70-4 (111252303): heat shock 70 kDa protein cognate 4 [K03283]
111252954: heat shock 70 kDa protein-like [K03283]
111245946: heat shock 70 kDa protein cognate 2-like [K03283]
111255116: heat shock cognate 71 kDa protein-like [K03283]
111242998: heat shock 70 kDa protein II-like [K03283]
111243058: heat shock-related 70 kDa protein 2-like [K03283]
111243060: heat shock cognate 71 kDa protein-like [K03283]
111250884: heat shock cognate 71 kDa protein-like [K03283]
111243059: LOW QUALITY PROTEIN: heat shock cognate 71 kDa protein-like [K03283]
111254364: dnaJ homolog subfamily A member 2-like [K09503]
111244267: dnaJ homolog subfamily B member 14-like isoform X1 [K09518]
111253132: dnaJ homolog subfamily C member 5-like [K09525]
Csp (111248778): dnaJ homolog subfamily C member 5-like isoform X1 [K09525]
111244232: heat shock protein 83-like [K04079]
Hsp83 (111244541): heat shock protein 83-like [K04079]
111250155: BAG family molecular chaperone regulator 2-like [K09556]
111244661: uncharacterized protein LOC111244661 isoform X1 [K09562]
111250806: uncharacterized protein LOC111250806 [K09542]
111245898: uncharacterized protein LOC111245898 [K13993]
Yod1 (111253372): ubiquitin thioesterase OTU1-like [K13719; EC 3.1.2.-]
Plap (111245988): phospholipase A-2-activating protein-like isoform X1 [K14018]
Rad23 (111245192): UV excision repair protein RAD23 homolog B-like isoform X1 [K10839]
Ubqn (111245097): ubiquilin-1-like [K04523]
Pngl (111249538): peptide-N(4)-(N-acetyl-beta- glucosaminyl)asparagine amidase-like [K01456; EC 3.5.1.52]
Ube4B (111252937): ubiquitin conjugation factor E4 B-like isoform X1 [K10597; EC 2.3.2.27]
PEK (111252279): eukaryotic translation initiation factor 2-alpha kinase 3-like isoform X1 [K08860; EC 2.7.11.1]
eIF2alpha (111249797): eukaryotic translation initiation factor 2 subunit 1-like [K03237]
111243024: cyclic AMP-dependent transcription factor ATF-6 beta-like isoform X1 [K09049]
S1P (111250847): membrane-bound transcription factor site-1 protease-like [K08653; EC 3.4.21.112]
S2P (111246345): membrane-bound transcription factor site-2 protease-like isoform X1 [K07765; EC 3.4.24.85]
Xbp1 (111250709): X-box-binding protein 1-like [K09027]
Ire1 (111252530): serine/threonine-protein kinase/endoribonuclease IRE1-like isoform X1 [K08852; EC 2.7.11.1, 3.1.26.-]
111252987: TNF receptor-associated factor 2-like isoform X1 [K03173; EC 2.3.2.27]
Ask1 (111246627): mitogen-activated protein kinase kinase kinase 15-like isoform X1 [K04426; EC 2.7.11.25]
111248800: dual specificity mitogen-activated protein kinase kinase 7-like [K04431; EC 2.7.12.2]
bsk (111244092): stress-activated protein kinase JNK-like isoform X1 [K04440; EC 2.7.11.24]
111243077: stress-activated protein kinase JNK-like isoform X1 [K04440; EC 2.7.11.24]
111246470: uncharacterized protein LOC111246470 isoform X1 [K02159]
111254861: E3 ubiquitin-protein ligase MARCH6-like isoform X1 [K10661; EC 2.3.2.27]
111243814: ubiquitin-conjugating enzyme E2 J1-like isoform X1 [K10578; EC 2.3.2.23]
111252765: ubiquitin-conjugating enzyme E2 J2-like isoform X1 [K04554; EC 2.3.2.23]
111252657: ubiquitin-conjugating enzyme E2 G1-like isoform X1 [K10575; EC 2.3.2.23]
Ubc7 (111247491): ubiquitin-conjugating enzyme E2 G2-like [K04555; EC 2.3.2.23]
111254014: E3 ubiquitin-protein ligase synoviolin B-like isoform X1 [K10601; EC 2.3.2.27]
111254550: E3 ubiquitin-protein ligase synoviolin B-like isoform X1 [K10601; EC 2.3.2.27]
111253216: E3 ubiquitin-protein ligase RNF185-like isoform X1 [K10666; EC 2.3.2.27]
111248560: selenoprotein S-like [K14025]
111243972: protein sel-1 homolog 1-like isoform X1 [K14026]
111247375: protein sel-1 homolog 1-like [K14026]
111253455: E3 ubiquitin-protein ligase AMFR-like isoform X1 [K10636; EC 2.3.2.36]
111253463: E3 ubiquitin-protein ligase AMFR-like [K10636; EC 2.3.2.36]
STUB1 (111250250): E3 ubiquitin-protein ligase CHIP-like [K09561; EC 2.3.2.27]
eff (111242835): ubiquitin-conjugating enzyme E2-17 kDa [K06689; EC 2.3.2.23]
park (111246735): E3 ubiquitin-protein ligase parkin-like [K04556; EC 2.3.2.31]
111249014: E3 ubiquitin-protein ligase RBX1-like isoform X1 [K03868; EC 2.3.2.32]
Cul1 (111252943): cullin-1-like isoform X1 [K03347]
SkpA (111249188): S-phase kinase-associated protein 1-like isoform X1 [K03094]
